Organism: Triticum urartu

Inferred computationally, by protein orthology, from the curated rice pathway; names of forms and residue numbers follow that pathway's proteins.

Steps, following the curated links (steps without a link are placed after those that make their inputs):

Step 1: Conversion of uracil to dihydrouracil
Reaction: NADPH + Ura → 5,6-Dihydrouracil + NADP+
Takes place in: plastid stroma
Enzyme or catalyst: PYD1, dihydropyrimidine dehydrogenase (NADP+) activity (EC 1.3.1.2)
Where:
  Ura = uracil

Step 2: Conversion of dihydrouracil to ureidopropionate
Reaction: H2O + 5,6-Dihydrouracil → UPROP
Takes place in: cytosol
Enzyme or catalyst: PYD2, dihydropyrimidinase activity (EC 3.5.2.2)
Where:
  UPROP = N-carbamoyl-beta-alaninate
Leads to: step 3

Step 3: Formation of Beta-alanine from ureidopropionate
Reaction: H2O + UPROP → NH3 + CO2 + b-Ala
Takes place in: cytosol
Enzyme or catalyst: BETA-UP, beta-ureidopropionase activity (EC 3.5.1.6)
Where:
  b-Ala = beta-alanine zwitterion

Members (3): BETA-UP, PYD1, PYD2

Pathway: Beta-alanine biosynthesis III
Plant Reactome R-TUR-1119297; GO: beta-alanine biosynthetic process (GO:0019483)

Part of: Amino acid biosynthesis